A KEGG organism pathway
Organism: Sceloporus undulatus (fence lizard) (Eukaryotes > Animals > Reptiles > Squamata)
Projected from a reference pathway through KEGG orthologs, so not all of it need apply to this organism.

[Reactions]
* (R)-4'-Phosphopantothenoyl-L-cysteine => Pantetheine 4'-phosphate. (R)-4'-Phosphopantothenoyl-L-cysteine <=> Pantetheine 4'-phosphate + CO2 (R03269, EC 4.1.1.36). Catalysed by phosphopantothenoylcysteine decarboxylase: PPCDC (121935521).
* Pantetheine 4'-phosphate <=> Dephospho-CoA. ATP + Pantetheine 4'-phosphate <=> Diphosphate + Dephospho-CoA (R03035, EC 2.7.7.3). Catalysed by phosphopantetheine adenylyltransferase / dephospho-CoA kinase: COASY (121934896).
* L-Valine <=> 3-Methyl-2-oxobutanoic acid. L-Valine + 2-Oxoglutarate <=> 3-Methyl-2-oxobutanoic acid + L-Glutamate (R01214, EC 2.6.1.42). Catalysed by branched-chain amino acid aminotransferase: BCAT1 (121931464), BCAT2 (121934226).
* L-Aspartate => beta-Alanine. L-Aspartate <=> beta-Alanine + CO2 (R00489, EC 4.1.1.11). Catalysed by sulfinoalanine decarboxylase / aspartate 1-decarboxylase: CSAD (121923864), GADL1 (121934754).
* Pantothenate => D-4'-Phosphopantothenate. ATP + Pantothenate <=> ADP + D-4'-Phosphopantothenate (R03018, EC 2.7.1.33). Catalysed by type II pantothenate kinase: 121924000, PANK1 (121927035), PANK2 (121930470).
* Dephospho-CoA => CoA. ATP + Dephospho-CoA <=> ADP + CoA (R00130, EC 2.7.1.24). Catalysed by phosphopantetheine adenylyltransferase / dephospho-CoA kinase: COASY.
* 3-Aminopropanal => beta-Alanine. 3-Aminopropanal + NAD+ + H2O <=> beta-Alanine + NADH + H+ (R00904, EC 1.2.1.3). Catalysed by aldehyde dehydrogenase (NAD+): ALDH2 (121916562), ALDH3A2 (121916849), ALDH16A1 (121932448).
* Pantetheine 4'-phosphate <=> Dephospho-CoA. Dephospho-CoA + H2O <=> Pantetheine 4'-phosphate + AMP (R03036, EC 3.6.1.9). Catalysed by ectonucleotide pyrophosphatase/phosphodiesterase family member 1/3: ENPP1 (121920197), ENPP3 (121920206).
* CoA + Apo-[acyl-carrier protein] => Acyl-carrier protein + Adenosine 3',5'-bisphosphate. CoA + Apo-[acyl-carrier protein] <=> Adenosine 3',5'-bisphosphate + Acyl-carrier protein (R01625, EC 2.7.8.-). Catalysed by 4'-phosphopantetheinyl transferase: AASDHPPT (121925265).
* 5,6-Dihydrouracil => 3-Ureidopropionate. 5,6-Dihydrouracil + H2O <=> 3-Ureidopropionate (R02269, EC 3.5.2.2). Catalysed by dihydropyrimidinase: DPYS (121928377).
* 3-Ureidopropionate => beta-Alanine. 3-Ureidopropionate + H2O <=> beta-Alanine + CO2 + Ammonia (R00905, EC 3.5.1.6). Catalysed by beta-ureidopropionase: UPB1 (121936350).
* Pantetheine => Pantetheine 4'-phosphate. ATP + Pantetheine <=> ADP + Pantetheine 4'-phosphate (R02971, EC 2.7.1.33). Catalysed by type II pantothenate kinase: 121924000, PANK1, PANK2.
* Pantetheine => Pantothenate. Pantetheine + H2O <=> Pantothenate + Cysteamine (R02973, EC 3.5.1.92). Catalysed by pantetheine hydrolase: 121928449, 121928453.
* N-((R)-Pantothenoyl)-L-cysteine => (R)-4'-Phosphopantothenoyl-L-cysteine. ATP + N-((R)-Pantothenoyl)-L-cysteine <=> ADP + (R)-4'-Phosphopantothenoyl-L-cysteine (R04391, EC 2.7.1.33). Catalysed by type II pantothenate kinase: 121924000, PANK1, PANK2.

[Compounds on the reference map, across all species]
CoA; Pyruvate; L-Aspartate; Adenosine 3',5'-bisphosphate; L-Cysteine; beta-Alanine; Uracil; 3-Methyl-2-oxobutanoic acid; L-Valine; Acyl-carrier protein; 5,6-Dihydrouracil; (R)-Pantoate; Spermine; Pantetheine; Pantothenate; Dephospho-CoA; 2-Dehydropantoate; (R)-4-Dehydropantoate; (R)-3,3-Dimethylmalate; Pantetheine 4'-phosphate; 3-Ureidopropionate; D-4'-Phosphopantothenate; Apo-[acyl-carrier protein]; N-((R)-Pantothenoyl)-L-cysteine; (R)-2,3-Dihydroxy-3-methylbutanoate; (R)-4'-Phosphopantothenoyl-L-cysteine; 3-Aminopropanal; Pantothenol; (S)-2-Acetolactate; (R)-4-Phosphopantoate

This pathway is Pantothenate and CoA biosynthesis - Sceloporus undulatus (fence lizard).
KEGG pathway sund00770
Class: Metabolism > Metabolism of cofactors and vitamins

[Related pathways]
* Glycolysis / Gluconeogenesis; Pyrimidine metabolism; Alanine, aspartate and glutamate metabolism; Cysteine and methionine metabolism; Arginine and proline metabolism; beta-Alanine metabolism; Propanoate metabolism
